A KEGG organism pathway
Organism: Hemicordylus capensis (graceful crag lizard) (Eukaryotes > Animals > Reptiles > Squamata)
The steps and any description are KEGG's general ones. This genome's genes are matched to them by orthology.

## Reactions
Sulfate <=> Adenylyl sulfate. ATP + Sulfate <=> Diphosphate + Adenylyl sulfate (R00529, EC 2.7.7.4). Catalysed by 3'-phosphoadenosine 5'-phosphosulfate synthase: PAPSS1 (128327827), PAPSS2 (128349688).
Adenylyl sulfate => 3'-Phosphoadenylyl sulfate. ATP + Adenylyl sulfate <=> ADP + 3'-Phosphoadenylyl sulfate (R00509, EC 2.7.1.25). Catalysed by 3'-phosphoadenosine 5'-phosphosulfate synthase: PAPSS1, PAPSS2.
3'-Phosphoadenylyl sulfate => Adenylyl sulfate. 3'-Phosphoadenylyl sulfate + H2O <=> Adenylyl sulfate + Orthophosphate (R00508, EC 3.1.3.7). Catalysed by 3'(2'), 5'-bisphosphate nucleotidase: BPNT1 (128350508); Golgi-resident PAP phosphatase: BPNT2 (128324558).
Sulfite => Sulfate. Sulfite + Oxygen + H2O <=> Sulfate + Hydrogen peroxide (R00533, EC 1.8.3.1). Catalysed by sulfite oxidase: SUOX (128342990).
Hydrogen sulfide => S-Sulfanylglutathione. Hydrogen sulfide + Glutathione + Quinone <=> S-Sulfanylglutathione + Hydroquinone (R11929, EC 1.8.5.8). Catalysed by eukaryotic sulfide quinone oxidoreductase: SQOR (128334997).
S-Sulfanylglutathione => Sulfite. S-Sulfanylglutathione + Oxygen + H2O <=> Glutathione + Sulfite (R08678, EC 1.13.11.18). Catalysed by sulfur dioxygenase: ETHE1 (128332830).
Methanethiol => Hydrogen sulfide. Methanethiol + Oxygen + H2O <=> Hydrogen sulfide + Formaldehyde + Hydrogen peroxide (R01851, EC 1.8.3.4). Catalysed by methanethiol oxidase: 128337343, 128337345.
Thiosulfate => Sulfite. Thiosulfate + Cyanide ion <=> Sulfite + Thiocyanate (R01931, EC 2.8.1.1). Catalysed by thiosulfate/3-mercaptopyruvate sulfurtransferase: MPST (128328139), TST (128328140).

Name of this pathway: Sulfur metabolism - Hemicordylus capensis (graceful crag lizard)
KEGG pathway hcg00920
Class: Metabolism > Energy metabolism

Sulfur is an essential element for life and the metabolism of organic sulfur compounds plays an important role in the global sulfur cycle. Sulfur occurs in various oxidation states ranging from +6 in sulfate to -2 in sulfide (H2S). Sulfate reduction can occur in both an energy consuming assimilatory pathway and an energy producing dissimilatory pathway. The assimilatory pathway, which is found in a wide range of organisms, produces reduced sulfur compounds for the biosynthesis of S-containing amino acids and does not lead to direct excretion of sulfide. In the dissimilatory pathway, which is restricted to obligatory anaerobic bacterial and archaeal lineages, sulfate (or sulfur) is the terminal electron acceptor of the respiratory chain producing large quantities of inorganic sulfide. Both pathways start from the activation of sulfate by reaction with ATP to form adenylyl sulfate (APS). In the assimilatory pathway APS is converted to 3'-phosphoadenylyl sulfate (PAPS) and then reduced to sulfite, and sulfite is further reduced to sulfide by the assimilatory sulfite reductase. In the dissimilatory pathway APS is directly reduced to sulfite, and sulfite is further reduced to sulfide by the dissimilatory sulfite reductase. The capacity for oxidation of sulfur is quite widespread among bacteria and archaea, comprising phototrophs and chemolithoautotrophs. The SOX (sulfur-oxidation) system is a well-known sulfur oxidation pathway and is found in both photosynthetic and non-photosynthetic sulfur-oxidizing bacteria. Green sulfur bacteria and purple sulfur bacteria carry out anoxygenic photosynthesis with reduced sulfur compounds such as sulfide and elemental sulfur, as well as thiosulfate (in some species with the SOX system), as the electron donor for photoautotrophic growth. In some chemolithoautotrophic sulfur oxidizers (such as Thiobacillus denitrificans), it has been suggested that dissimilatory sulfur reduction enzymes operate in the reverse direction, forming a sulfur oxidation pathway from sulfite to APS and then to sulfate.
